RNA biosynthesis > transcriptional regulation > B3  transcription factor superfamily > transcription factor (LAV-VAL)
Glycine max, MapMan bin assignment (MapMan store resource 533)

Identifier: 15.5.5.4
Parent bin: RNA biosynthesis > transcriptional regulation > B3  transcription factor superfamily

Genes assigned to this bin (8):
- LOC100789848 (B3 domain-containing transcription repressor VAL1)
- LOC100799429 (B3 domain-containing transcription repressor VAL1)
- LOC100778833 (B3 domain-containing transcription repressor VAL2)
- LOC100782114 (B3 domain-containing protein Os07g0563300)
- LOC100789085 (B3 domain-containing transcription repressor VAL2)
- LOC100789147 (B3 domain-containing transcription repressor VAL1)
- LOC100807252 (B3 domain-containing protein Os07g0563300)
- LOC100782543 (B3 domain-containing transcription repressor VAL1)
